Organism: Aromatoleum aromaticum EbN1. Proteins placed by automatic annotation (unreviewed entries).

Sub-pathway: D-glyceraldehyde 3-phosphate and glycerone phosphate from D-glucose
Step 3 of 4: diphosphate--fructose-6-phosphate 1-phosphotransferase (EC 2.7.1.90). Genes: pfkA (ebA5088, Q5P105)
  beta-D-fructose 6-phosphate + diphosphate = beta-D-fructose 1,6-bisphosphate + phosphate + H(+) [RHEA:13613]
Step 4 of 4: fructose-bisphosphate aldolase (EC 4.1.2.13). Genes: fbaA (ebA1107, Q5P7K6)
  beta-D-fructose 1,6-bisphosphate = D-glyceraldehyde 3-phosphate + dihydroxyacetone phosphate [RHEA:14729]

Sub-pathway: D-glyceraldehyde 3-phosphate from glycerone phosphate
Step 1 of 1: triose-phosphate isomerase (EC 5.3.1.1). Genes: tpiA (ebA4831, Q5P1F2)
  D-glyceraldehyde 3-phosphate = dihydroxyacetone phosphate [RHEA:18585]

Sub-pathway: pyruvate from D-glyceraldehyde 3-phosphate
Step 5 of 5: pyruvate kinase (EC 2.7.1.40). Genes: pykA (ebA1105, Q5P7K7)
  pyruvate + ATP = phosphoenolpyruvate + ADP + H(+) [RHEA:18157]

Pathway: glycolysis (carbohydrate degradation) in Aromatoleum aromaticum EbN1.
